Pathway: Histidine metabolism - Marinobacterium sp. LSUCC0821
KEGG pathway marl00340
Organism: Marinobacterium sp. LSUCC0821 (Prokaryotes > Bacteria > other Gammaproteobacteria > Marinobacterium)
Derived from the reference map by orthology, which does not show that the pathway is active here.
Only part of this genome's gene assignments is listed here.
Class: Metabolism > Amino acid metabolism

Histidine biosynthesis, PRPP => histidine (module M00026, complete in this genome)
1. 5-Phospho-alpha-D-ribose 1-diphosphate <=> 1-(5-Phospho-D-ribosyl)-ATP. 1-(5-Phospho-D-ribosyl)-ATP + Diphosphate <=> ATP + 5-Phospho-alpha-D-ribose 1-diphosphate (R01071, EC 2.4.2.17). Catalysed by ATP phosphoribosyltransferase: HH196_01215.
2. 1-(5-Phospho-D-ribosyl)-ATP => Phosphoribosyl-AMP. 1-(5-Phospho-D-ribosyl)-ATP + H2O <=> Phosphoribosyl-AMP + Diphosphate (R04035, EC 3.6.1.31). Catalysed by phosphoribosyl-ATP pyrophosphohydrolase: HH196_08805.
3. Phosphoribosyl-AMP => 5-(5-Phospho-D-ribosylaminoformimino)-1-(5-phosphoribosyl)-imidazole-4-carboxamide. Phosphoribosyl-AMP + H2O <=> 5-(5-Phospho-D-ribosylaminoformimino)-1-(5-phosphoribosyl)-imidazole-4-carboxamide (R04037, EC 3.5.4.19). Catalysed by phosphoribosyl-AMP cyclohydrolase: hisI (HH196_08810).
4. 5-(5-Phospho-D-ribosylaminoformimino)-1-(5-phosphoribosyl)-imidazole-4-carboxamide <=> N-(5'-Phospho-D-1'-ribulosylformimino)-5-amino-1-(5''-phospho-D-ribosyl)-4-imidazolecarboxamide (R04640, EC 5.3.1.16). Catalysed by phosphoribosylformimino-5-aminoimidazole carboxamide ribotide isomerase: hisA (HH196_08945).
5. N-(5'-Phospho-D-1'-ribulosylformimino)-5-amino-1-(5''-phospho-D-ribosyl)-4-imidazolecarboxamide => D-erythro-1-(Imidazol-4-yl)glycerol 3-phosphate. N-(5'-Phospho-D-1'-ribulosylformimino)-5-amino-1-(5''-phospho-D-ribosyl)-4-imidazolecarboxamide + L-Glutamine <=> D-erythro-1-(Imidazol-4-yl)glycerol 3-phosphate + 1-(5'-Phosphoribosyl)-5-amino-4-imidazolecarboxamide + L-Glutamate (R04558, EC 4.3.2.10). Catalysed by imidazole glycerol-phosphate synthase subunit HisF: hisF (HH196_08940); imidazole glycerol-phosphate synthase subunit HisH: hisH (HH196_08950), hisH (HH196_10880).
6. D-erythro-1-(Imidazol-4-yl)glycerol 3-phosphate => 3-(Imidazol-4-yl)-2-oxopropyl phosphate. D-erythro-1-(Imidazol-4-yl)glycerol 3-phosphate <=> 3-(Imidazol-4-yl)-2-oxopropyl phosphate + H2O (R03457, EC 4.2.1.19). Catalysed by imidazoleglycerol-phosphate dehydratase: hisB (HH196_08955).
7. 3-(Imidazol-4-yl)-2-oxopropyl phosphate <=> L-Histidinol phosphate. L-Histidinol phosphate + 2-Oxoglutarate <=> 3-(Imidazol-4-yl)-2-oxopropyl phosphate + L-Glutamate (R03243, EC 2.6.1.9). Catalysed by histidinol-phosphate aminotransferase: HH196_03860, HH196_06020.
8. L-Histidinol phosphate => L-Histidinol. Reaction R03013.
9. L-Histidinol => L-Histidinal. L-Histidinol + NAD+ <=> L-Histidinal + NADH + H+ (R03012, EC 1.1.1.23). Catalysed by histidinol dehydrogenase: hisD (HH196_01220).
10. L-Histidinal => L-Histidine. L-Histidinal + H2O + NAD+ <=> L-Histidine + NADH + H+ (R01163, EC 1.1.1.23). Catalysed by histidinol dehydrogenase: hisD.

Further reactions
- L-Glutamate + L-Cysteine => gamma-L-Glutamyl-L-cysteine. ATP + L-Glutamate + L-Cysteine <=> ADP + Orthophosphate + gamma-L-Glutamyl-L-cysteine (R00894, EC 6.3.2.2). Catalysed by glutamate---cysteine ligase: HH196_08105.

Modules complete in this genome
- Histidine biosynthesis, PRPP => histidine (M00026)
